EMBL GEMs Ideonella sakaiensis 201 F6: Valine, leucine, and isoleucine metabolism
Organism: Ideonella sakaiensis 201 F6
18 reactions and 22 genes.
The model file names no subsystems; reactions are grouped by the subsystem or pathway that their identifiers have in BiGG, VMH, KEGG or MetaCyc, so a group may be only a fragment of its pathway.

1. 3-hydroxyisobutyryl-CoA hydrolase, EC 3.1.2.4
   H2O + (S)-3-Hydroxyisobutyryl-CoA → CoA + H+ + 3-Hydroxy-2-methylpropanoate  (cytosol)
   Genes: WP_054021440.1

2. 3-hydroxyisobutyrate dehydrogenase, EC 1.1.1.35
   NAD+ + 3-Hydroxy-2-methylpropanoate → H+ + NADH + (S)-Methylmalonate semialdehyde  (cytosol)
   Genes: WP_054019133.1

3. Acetolactate synthase, EC 2.2.1.6
   H+ + 2 Pyruvate → (S)-2-Acetolactate + CO2  (cytosol)
   Genes: WP_054021874.1 or (WP_054022342.1 and WP_054022343.1)

4. Ketol-acid reductoisomerase (2,3-dihydroxy-3-methylbutanoate), EC 1.1.1.86
   (R)-2,3-Dihydroxy-3-methylbutanoate + NADP+ ⇌ (S)-2-Acetolactate + H+ + NADPH  (cytosol)
   Genes: WP_054022341.1

5. Acyl CoA dehydrogenase  isobutyryl CoA, EC 1.3.99.2
   O2 + 2 Isobutyryl-CoA → 2 H2O + 2 2-Methylprop-2-enoyl-CoA  (cytosol)
   Genes: WP_054022012.1 or WP_082368196.1

6. Dihydroxy-acid dehydratase (2,3-dihydroxy-3-methylbutanoate), EC 4.2.1.9
   (R)-2,3-Dihydroxy-3-methylbutanoate → 3-Methyl-2-oxobutanoate + H2O  (cytosol)
   Genes: WP_054020828.1 or WP_054021119.1

7. 2-isopropylmalate synthase, EC 2.3.3.13
   3-Methyl-2-oxobutanoate + Acetyl-CoA + H2O → 3-Carboxy-3-hydroxy-4-methylpentanoate + CoA + H+  (cytosol)
   Genes: WP_054022338.1 or WP_054022339.1

8. 2-isopropylmalate hydratase, EC 4.2.1.33
   2-Isopropylmaleate + H2O ⇌ 3-Carboxy-3-hydroxy-4-methylpentanoate  (cytosol)
   Genes: WP_054022413.1 or (WP_054020567.1 and WP_054020568.1) or (WP_054022413.1 and WP_054022414.1)

9. Valine transaminase, EC 2.6.1.6
   2-Oxoglutarate + L-Valine ⇌ 3-Methyl-2-oxobutanoate + L-Glutamate  (cytosol)
   Genes: WP_054020021.1

10. Isoleucine transaminase, EC 2.6.1.42
   2-Oxoglutarate + L-Isoleucine ⇌ (S)-3-Methyl-2-oxopentanoate + L-Glutamate  (cytosol)
   Genes: WP_054020021.1

11. Leucine transaminase (irreversible), EC 2.6.1.67
   4-Methyl-2-oxopentanoate + L-Glutamate → 2-Oxoglutarate + L-Leucine  (cytosol)
   Genes: WP_054019994.1 or WP_054020021.1

12. 3-isopropylmalate dehydrogenase, EC 1.1.1.85
   3-Carboxy-2-hydroxy-4-methylpentanoate + NAD+ → 3-Carboxy-4-methyl-2-oxopentanoate + H+ + NADH  (cytosol)
   Genes: WP_054020566.1

13. 2-Oxo-4-methyl-3-carboxypentanoate decarboxylation, EC 1.1.1.85
   3-Carboxy-4-methyl-2-oxopentanoate + H+ → 4-Methyl-2-oxopentanoate + CO2  (cytosol)
   Genes: none (spontaneous)

14. 3-isopropylmalate dehydratase, EC 4.2.1.33
   3-Carboxy-2-hydroxy-4-methylpentanoate ⇌ 2-Isopropylmaleate + H2O  (cytosol)
   Genes: WP_054022413.1 or (WP_054020567.1 and WP_054020568.1) or (WP_054022413.1 and WP_054022414.1)

15. L-threonine deaminase, EC 4.3.1.19
   L-Threonine → 2-Oxobutanoate + Ammonium  (cytosol)
   Genes: WP_054018551.1 or WP_054018896.1 or WP_054021678.1

16. 2-aceto-2-hydroxybutanoate synthase, EC 2.2.1.6
   2-Oxobutanoate + H+ + Pyruvate → (S)-2-Aceto-2-hydroxybutanoate + CO2  (cytosol)
   Genes: WP_054022342.1 and WP_054022343.1

17. Ketol-acid reductoisomerase (2-Acetolactate), EC 1.1.1.86
   (S)-2-Aceto-2-hydroxybutanoate + H+ + NADPH ⇌ (R)-2,3-Dihydroxy-3-methylpentanoate + NADP+  (cytosol)
   Genes: WP_054022341.1

18. Dihydroxy-acid dehydratase (2,3-dihydroxy-3-methylpentanoate), EC 4.2.1.9
   (R)-2,3-Dihydroxy-3-methylpentanoate → (S)-3-Methyl-2-oxopentanoate + H2O  (cytosol)
   Genes: WP_054020828.1 or WP_054021119.1